Purine metabolism - Coffea arabica (coffee)
KEGG pathway carb00230
Organism: Coffea arabica (coffee) (Eukaryotes > Plants > Eudicots > Madder family)
Projected from a reference pathway through KEGG orthologs, so not all of it need apply to this organism.
Only part of this genome's gene assignments is listed here.
Class: Metabolism > Nucleotide metabolism

[Guanine ribonucleotide biosynthesis, IMP => GDP,GTP (module M00050, partly present)]
(1) IMP => Xanthosine 5'-phosphate. Reaction R01130.
(2) Xanthosine 5'-phosphate => GMP. ATP + Xanthosine 5'-phosphate + Ammonia <=> AMP + Diphosphate + GMP (R01230, EC 6.3.5.2). Catalysed by GMP synthase (glutamine-hydrolysing): 140013612. Alternatively: ATP + Xanthosine 5'-phosphate + L-Glutamine + H2O <=> AMP + Diphosphate + GMP + L-Glutamate (R01231, EC 6.3.5.2). Catalysed by GMP synthase (glutamine-hydrolysing): 140013612.
(3) GMP <=> GDP. Reaction R00332.
(4) GDP <=> GTP. ATP + GDP <=> ADP + GTP (R00330, EC 2.7.4.6). Catalysed by nucleoside-diphosphate kinase: 113703916.

[Guanine ribonucleotide degradation, GMP => Urate (module M00959, partly present)]
(1) GMP => Guanosine. GMP + H2O <=> Guanosine + Orthophosphate (R01227, EC 3.1.3.5). Catalysed by 5'/3'-nucleotidase: 113734128.
(2) Guanosine <=> Guanine. Reaction R02147.
(3) Guanine => Xanthine. Reaction R01676.
(4) Xanthine => Urate. Xanthine + NAD+ + H2O <=> Urate + NADH + H+ (R02103, EC 1.17.1.4). Catalysed by xanthine dehydrogenase/oxidase: 113699931, 113701417. Alternatively: Xanthine + H2O + Oxygen <=> Urate + Hydrogen peroxide (R02107, EC 1.17.3.2). Catalysed by xanthine dehydrogenase/oxidase: 113699931, 113701417.

[Further reactions]
* 1-(5-Phospho-D-ribosyl)-5-amino-4-imidazolecarboxylate <=> 1-(5'-Phosphoribosyl)-5-amino-4-(N-succinocarboxamide)-imidazole. ATP + 1-(5-Phospho-D-ribosyl)-5-amino-4-imidazolecarboxylate + L-Aspartate <=> ADP + Orthophosphate + 1-(5'-Phosphoribosyl)-5-amino-4-(N-succinocarboxamide)-imidazole (R04591, EC 6.3.2.6). Catalysed by phosphoribosylaminoimidazole-succinocarboxamide synthase: 113714603.
* IMP => Inosine. IMP + H2O <=> Inosine + Orthophosphate (R01126, EC 3.1.3.5). Catalysed by 5'/3'-nucleotidase: 113734128.
* AMP => Adenosine. AMP + H2O <=> Adenosine + Orthophosphate (R00183, EC 3.1.3.5). Catalysed by 5'/3'-nucleotidase: 113734128.
* Hypoxanthine => Xanthine. Hypoxanthine + NAD+ + H2O <=> Xanthine + NADH + H+ (R01768, EC 1.17.1.4). Catalysed by xanthine dehydrogenase/oxidase: 113699931, 113701417.
* Hypoxanthine => Xanthine. Hypoxanthine + Oxygen + H2O <=> Xanthine + Hydrogen peroxide (R01769, EC 1.17.3.2). Catalysed by xanthine dehydrogenase/oxidase: 113699931, 113701417.
* ADP <=> ATP. ATP + NDP <=> ADP + Nucleoside triphosphate (R00331, EC 2.7.4.6). Catalysed by nucleoside-diphosphate kinase: 113703916.
* 1-(5'-Phosphoribosyl)-5-amino-4-imidazolecarboxamide <=> 5-Amino-4-imidazolecarboxyamide. 1-(5'-Phosphoribosyl)-5-amino-4-imidazolecarboxamide + Diphosphate <=> 5-Amino-4-imidazolecarboxyamide + 5-Phospho-alpha-D-ribose 1-diphosphate (R04378, EC 2.4.2.7). Catalysed by adenine phosphoribosyltransferase: 113703186, 113706331.
* dADP <=> dATP. ATP + dADP <=> ADP + dATP (R01137, EC 2.7.4.6). Catalysed by nucleoside-diphosphate kinase: 113703916.
* dAMP <=> Deoxyadenosine. dAMP + H2O <=> Deoxyadenosine + Orthophosphate (R02088, EC 3.1.3.5). Catalysed by 5'/3'-nucleotidase: 113734128.
* Adenine => 8-Hydroxyadenine. Adenine + NAD+ + H2O <=> 8-Hydroxyadenine + NADH + H+ (R12987, EC 1.17.1.4). Catalysed by xanthine dehydrogenase/oxidase: 113699931, 113701417.
* 8-Hydroxyadenine => 2,8-Dihydroxyadenine. 8-Hydroxyadenine + NAD+ + H2O <=> 2,8-Dihydroxyadenine + NADH + H+ (R12988, EC 1.17.1.4). Catalysed by xanthine dehydrogenase/oxidase: 113699931, 113701417.
* 8-Hydroxyadenine => 2,8-Dihydroxyadenine. 8-Hydroxyadenine + H2O + Oxygen <=> 2,8-Dihydroxyadenine + Hydrogen peroxide (R12990, EC 1.17.3.2). Catalysed by xanthine dehydrogenase/oxidase: 113699931, 113701417.
* Adenine => 8-Hydroxyadenine. Adenine + H2O + Oxygen <=> 8-Hydroxyadenine + Hydrogen peroxide (R12989, EC 1.17.3.2). Catalysed by xanthine dehydrogenase/oxidase: 113699931, 113701417.
* AMP <=> Adenine. AMP + Diphosphate <=> Adenine + 5-Phospho-alpha-D-ribose 1-diphosphate (R00190, EC 2.4.2.7). Catalysed by adenine phosphoribosyltransferase: 113703186, 113706331.
* Adenosine <=> AMP. ATP + Adenosine <=> ADP + AMP (R00185, EC 2.7.1.20). Catalysed by adenosine kinase: 113695693, 140009304.
* Xanthosine 5'-phosphate => Xanthosine. Xanthosine 5'-phosphate + H2O <=> Xanthosine + Orthophosphate (R02719, EC 3.1.3.5). Catalysed by 5'/3'-nucleotidase: 113734128.
* ADP => AMP. ADP + H2O <=> AMP + Orthophosphate (R00122, EC 3.6.1.5). Catalysed by apyrase: 113736392; apyrase: 113710343.
* P1,P4-Bis(5'-adenosyl)tetraphosphate => ATP. P1,P4-Bis(5'-adenosyl)tetraphosphate + H2O <=> ATP + AMP (R00184, EC 3.6.1.17). Catalysed by bis(5'-nucleosidyl)-tetraphosphatase: 113717970.
* ATP => ADP. ATP + H2O <=> ADP + Orthophosphate (R00086, EC 3.6.1.5). Catalysed by apyrase: 113736392; apyrase: 113710343.
* ATP => AMP. ATP + H2O <=> AMP + Diphosphate (R00087, EC 3.6.1.9). Catalysed by ectonucleotide pyrophosphatase/phosphodiesterase family member 1/3: 113694036.
* Guanosine => Xanthosine. Guanosine + H2O <=> Xanthosine + Ammonia (R02145, EC 3.5.4.15). Catalysed by guanosine deaminase: 113732682, 113732683.
* GDP => GMP. GDP + H2O <=> GMP + Orthophosphate (R00328, EC 3.6.1.5). Catalysed by apyrase: 113736392; apyrase: 113710343.
* dGDP <=> dGTP. ATP + dGDP <=> ADP + dGTP (R01857, EC 2.7.4.6). Catalysed by nucleoside-diphosphate kinase: 113703916.
* dGTP => dGMP. dGTP + H2O <=> dGMP + Diphosphate (R01855, EC 3.6.1.-). Catalysed by XTP/dITP diphosphohydrolase: 113736706.
* dGMP <=> Deoxyguanosine. dGMP + H2O <=> Deoxyguanosine + Orthophosphate (R01968, EC 3.1.3.5). Catalysed by 5'/3'-nucleotidase: 113734128.
* dZDP => dZTP. dZDP + ATP <=> dZTP + ADP (R12853, EC 2.7.4.6). Catalysed by nucleoside-diphosphate kinase: 113703916.
* GTP => GDP. GTP + H2O <=> GDP + Orthophosphate (R00335, EC 3.6.1.5). Catalysed by apyrase: 113736392; apyrase: 113710343.
* GTP => GMP. GTP + H2O <=> GMP + Diphosphate (R00426, EC 3.6.1.9). Catalysed by ectonucleotide pyrophosphatase/phosphodiesterase family member 1/3: 113694036.
* GTP => 3',5'-Cyclic GMP. GTP <=> 3',5'-Cyclic GMP + Diphosphate (R00434, EC 4.6.1.2). Catalysed by phytosulfokine receptor 1: 113719224.
* GTP => P1,P4-Bis(5'-guanosyl) tetraphosphate. P1,P4-Bis(5'-guanosyl) tetraphosphate + H2O <=> GTP + GMP (R01232, EC 3.6.1.17). Catalysed by bis(5'-nucleosidyl)-tetraphosphatase: 113717970.
* ITP => IDP. ITP + H2O <=> IDP + Orthophosphate (R00719, EC 3.6.1.5). Catalysed by apyrase: 113736392; apyrase: 113710343.
* IDP <=> ITP. ATP + IDP <=> ADP + ITP (R00722, EC 2.7.4.6). Catalysed by nucleoside-diphosphate kinase: 113703916.
* ITP => IMP. ITP + H2O <=> IMP + Diphosphate (R00720, EC 3.6.1.66). Catalysed by XTP/dITP diphosphohydrolase: 113736706.
* IDP => IMP. IDP + H2O <=> IMP + Orthophosphate (R00961, EC 3.6.1.5). Catalysed by apyrase: 113736392; apyrase: 113710343.
* ADP-ribose => alpha-D-Ribose 1-phosphate. ADP-ribose + H2O <=> alpha-D-Ribose 1-phosphate + AMP (R01885, EC 3.6.1.21). Catalysed by ADP-sugar diphosphatase: 113703070, 113706215.
* P1,P4-Bis(5'-xanthosyl) tetraphosphate => XTP. P1,P4-Bis(5'-xanthosyl) tetraphosphate + H2O <=> XTP + Xanthosine 5'-phosphate (R02805, EC 3.6.1.17). Catalysed by bis(5'-nucleosidyl)-tetraphosphatase: 113717970.
* XTP => Xanthosine 5'-phosphate. XTP + H2O <=> Xanthosine 5'-phosphate + Diphosphate (R02720, EC 3.6.1.66). Catalysed by XTP/dITP diphosphohydrolase: 113736706.
* dIDP <=> dITP. ATP + dIDP <=> ADP + dITP (R03530, EC 2.7.4.6). Catalysed by nucleoside-diphosphate kinase: 113703916.
* dITP => 2'-Deoxyinosine 5'-phosphate. dITP + H2O <=> 2'-Deoxyinosine 5'-phosphate + Diphosphate (R03531, EC 3.6.1.66). Catalysed by XTP/dITP diphosphohydrolase: 113736706.
* 3'-AMP => Adenosine. 3'-AMP + H2O <=> Adenosine + Orthophosphate (R01562, EC 3.1.3.6). Catalysed by 5'/3'-nucleotidase: 113734128.
* Guanosine 3'-phosphate => Guanosine. Guanosine 3'-phosphate + H2O <=> Guanosine + Orthophosphate (R02148, EC 3.1.3.6). Catalysed by 5'/3'-nucleotidase: 113734128.

[Modules complete in this genome]
* De novo purine biosynthesis, PRPP + glutamine => IMP (M00048)
* Adenine ribonucleotide biosynthesis, IMP => ADP,ATP (M00049)
